# Protein export - Rickettsia massiliae MTU5
KEGG pathway rms03060
Organism: Rickettsia massiliae MTU5 (Prokaryotes > Bacteria > Alphaproteobacteria > Rickettsia)
Genes are placed on KEGG's reference pathway by orthology. The organism may not use every step.
Class: Genetic Information Processing > Folding, sorting and degradation

## Genes
- ffs (RMA_RNA39): signal recognition particle 4.5S RNA [K01983]
- secA (RMA_0912): preprotein translocase subunit SecA [K03070; EC 7.4.2.8]
- secB (RMA_0108): preprotein translocase subunit SecB [K03071]
- secD (RMA_0926): preprotein translocase subunit SecD [K03072]
- secE (RMA_0183): preprotein translocase subunit SecE [K03073]
- secF (RMA_0161): preprotein translocase subunit SecF [K03074]
- secG (RMA_0117): preprotein translocase subunit SecG [K03075]
- secY (RMA_1020): preprotein translocase subunit SecY [K03076]
- lepB (RMA_0163): Signal peptidase I [K03100; EC 3.4.21.89]
- lspA (RMA_0575): Lipoprotein signal peptidase [K03101; EC 3.4.23.36]
- ffh (RMA_0223): Signal recognition particle protein [K03106; EC 3.6.5.4]
- ftsY (RMA_1219): Signal recognition particle-docking protein FtsY [K03110]
- tatA (RMA_1184): twin arginine translocase protein A [K03116]
- tatC (RMA_1232): Sec-independent protein translocase protein TatC [K03118]
- yajC (RMA_0925): preprotein translocase subunit YajC [K03210]
- yidC (RMA_0080): putative inner membrane protein translocase component YidC [K03217]
